Pathway: Sulfur metabolism - Drosophila melanogaster (fruit fly)
KEGG pathway dme00920
Organism: Drosophila melanogaster (fruit fly) (Eukaryotes > Animals > Insects > Diptera)
Derived from the reference map by orthology, which does not show that the pathway is active here.
Class: Metabolism > Energy metabolism

Sulfur is an essential element for life and the metabolism of organic sulfur compounds plays an important role in the global sulfur cycle. Sulfur occurs in various oxidation states ranging from +6 in sulfate to -2 in sulfide (H2S). Sulfate reduction can occur in both an energy consuming assimilatory pathway and an energy producing dissimilatory pathway. The assimilatory pathway, which is found in a wide range of organisms, produces reduced sulfur compounds for the biosynthesis of S-containing amino acids and does not lead to direct excretion of sulfide. In the dissimilatory pathway, which is restricted to obligatory anaerobic bacterial and archaeal lineages, sulfate (or sulfur) is the terminal electron acceptor of the respiratory chain producing large quantities of inorganic sulfide. Both pathways start from the activation of sulfate by reaction with ATP to form adenylyl sulfate (APS). In the assimilatory pathway APS is converted to 3'-phosphoadenylyl sulfate (PAPS) and then reduced to sulfite, and sulfite is further reduced to sulfide by the assimilatory sulfite reductase. In the dissimilatory pathway APS is directly reduced to sulfite, and sulfite is further reduced to sulfide by the dissimilatory sulfite reductase. The capacity for oxidation of sulfur is quite widespread among bacteria and archaea, comprising phototrophs and chemolithoautotrophs. The SOX (sulfur-oxidation) system is a well-known sulfur oxidation pathway and is found in both photosynthetic and non-photosynthetic sulfur-oxidizing bacteria. Green sulfur bacteria and purple sulfur bacteria carry out anoxygenic photosynthesis with reduced sulfur compounds such as sulfide and elemental sulfur, as well as thiosulfate (in some species with the SOX system), as the electron donor for photoautotrophic growth. In some chemolithoautotrophic sulfur oxidizers (such as Thiobacillus denitrificans), it has been suggested that dissimilatory sulfur reduction enzymes operate in the reverse direction, forming a sulfur oxidation pathway from sulfite to APS and then to sulfate.

Reactions:
  Sulfate <=> Adenylyl sulfate. ATP + Sulfate <=> Diphosphate + Adenylyl sulfate (R00529, EC 2.7.7.4). Catalysed by 3'-phosphoadenosine 5'-phosphosulfate synthase: Papss (Dmel_CG8363).
  Adenylyl sulfate => 3'-Phosphoadenylyl sulfate. ATP + Adenylyl sulfate <=> ADP + 3'-Phosphoadenylyl sulfate (R00509, EC 2.7.1.25). Catalysed by 3'-phosphoadenosine 5'-phosphosulfate synthase: Papss.
  3'-Phosphoadenylyl sulfate => Adenylyl sulfate. 3'-Phosphoadenylyl sulfate + H2O <=> Adenylyl sulfate + Orthophosphate (R00508, EC 3.1.3.7). Catalysed by 3'(2'), 5'-bisphosphate nucleotidase: CG7789 (Dmel_CG7789); Golgi-resident PAP phosphatase: CG15743 (Dmel_CG15743).
  Sulfite => Sulfate. Sulfite + Oxygen + H2O <=> Sulfate + Hydrogen peroxide (R00533, EC 1.8.3.1). Catalysed by sulfite oxidase: shop (Dmel_CG7280).
  Hydrogen sulfide => S-Sulfanylglutathione. Hydrogen sulfide + Glutathione + Quinone <=> S-Sulfanylglutathione + Hydroquinone (R11929, EC 1.8.5.8). Catalysed by eukaryotic sulfide quinone oxidoreductase: Sqor (Dmel_CG14997).
  S-Sulfanylglutathione => Sulfite. S-Sulfanylglutathione + Oxygen + H2O <=> Glutathione + Sulfite (R08678, EC 1.13.11.18). Catalysed by sulfur dioxygenase: CG30022 (Dmel_CG30022).
  Methanethiol => Hydrogen sulfide. Methanethiol + Oxygen + H2O <=> Hydrogen sulfide + Formaldehyde + Hydrogen peroxide (R01851, EC 1.8.3.4). Catalysed by methanethiol oxidase: CG7966 (Dmel_CG7966).
  Thiosulfate => Sulfite. Thiosulfate + Cyanide ion <=> Sulfite + Thiocyanate (R01931, EC 2.8.1.1). Catalysed by thiosulfate/3-mercaptopyruvate sulfurtransferase: CG12279 (Dmel_CG12279).

Compounds on the reference map, across all species:
Acetate; Succinate; 3'-Phosphoadenylyl sulfate; Adenosine 3',5'-bisphosphate; Sulfate; L-Serine; L-Methionine; Acetaldehyde; Sulfur; Sulfite; L-Cysteine; L-Homocysteine; Adenylyl sulfate; Taurine; L-Homoserine; Hydrogen sulfide; Thiosulfate; Methanethiol; Acrylic acid; Dimethyl sulfide; Propenoyl-CoA; O-Acetyl-L-serine; 3-Hydroxypropanoate; O-Succinyl-L-homoserine; 4-Methylthio-2-oxobutanoic acid; Trithionate; Tetrathionate; S-Methyl-L-methionine; 2-(Methylthio)ethanesulfonate; S,S-Dimethyl-beta-propiothetin; 3-(Methylthio)propanoate; Dimethyl sulfone; Dimethyl sulfoxide; Methanesulfonic acid; Alkanesulfonate; S-Sulfanylglutathione; Polysulfide; 3-(Methylthio)propanoyl-CoA; 3-(Methylthio)acryloyl-CoA; (2R)-2-Hydroxy-4-(methylsulfanyl)butanoate; (2R)-4-(Dimethylsulfaniumyl)-2-hydroxybutanoate; Protein-trisulfide; 3-Aminopropyl(dimethyl)sulfanium; 3-Dimethylsulfoniopropionaldehyde

Related pathways:
  Glycine, serine and threonine metabolism; Cysteine and methionine metabolism; Propanoate metabolism

References:
  Grein F et al. Unifying concepts in anaerobic respiration: Insights from dissimilatory sulfur metabolism. Biochim Biophys Acta 1827:145-60 (2013) doi:10.1016/j.bbabio.2012.09.001
  Fauque GD and Barton LL. Hemoproteins in dissimilatory sulfate- and sulfur-reducing prokaryotes. Adv Microb Physiol 60:1-90 (2012) doi:10.1016/B978-0-12-398264-3.00001-2
  Sakurai H et al. Inorganic sulfur oxidizing system in green sulfur bacteria. Photosynth Res 104:163-76 (2010) doi:10.1007/s11120-010-9531-2
  Falkenby LG et al. Quantitative proteomics of Chlorobaculum tepidum: insights into the sulfur metabolism of a phototrophic green sulfur bacterium. FEMS Microbiol Lett 323:142-50 (2011) doi:10.1111/j.1574-6968.2011.02370.x
  Gregersen LH et al. Mechanisms and evolution of oxidative sulfur metabolism in green sulfur bacteria. Front Microbiol 2:116 (2011) doi:10.3389/fmicb.2011.00116
  Beller HR et al. The genome sequence of the obligately chemolithoautotrophic, facultatively anaerobic bacterium Thiobacillus denitrificans. J Bacteriol 188:1473-88 (2006) doi:10.1128/JB.188.4.1473-1488.2006
  Pott AS and Dahl C. Sirohaem sulfite reductase and other proteins encoded by genes at the dsr locus of Chromatium vinosum are involved in the oxidation of intracellular sulfur. Microbiology 144 ( Pt 7):1881-94 (1998) PMID:9695921
  Frigaard NU and Dahl C. Sulfur metabolism in phototrophic sulfur bacteria. Adv Microb Physiol 54:103-200 (2009) doi:10.1016/S0065-2911(08)00002-7
